7,8-dihydroneopterin triphosphate biosynthesis in Chryseobacterium potabilaquae

Class: Cofactor biosynthesis. Proteins placed by automatic annotation (unreviewed entries).

Sub-pathway: 7,8-dihydroneopterin triphosphate from GTP
Step 1 of 1: GTP cyclohydrolase I (EC 3.5.4.16). Genes: folE (CHRY9293_00538, A0A6N4X778)
  GTP + H2O = 7,8-dihydroneopterin 3'-triphosphate + formate + H(+) [RHEA:17473]
